Arginine biosynthesis - Candidatus Thiothrix sulfatifontis
KEGG pathway tsj00220
Organism: Candidatus Thiothrix sulfatifontis (Prokaryotes > Bacteria > other Gammaproteobacteria > Thiothrix)
Derived from the reference map by orthology, which does not show that the pathway is active here.
Only part of this genome's gene assignments is listed here.
Class: Metabolism > Amino acid metabolism

[Ornithine biosynthesis, glutamate => ornithine (module M00028, complete in this genome)]
1. L-Glutamate => N-Acetyl-L-glutamate. Acetyl-CoA + L-Glutamate <=> CoA + N-Acetyl-L-glutamate (R00259, EC 2.3.1.1). Catalysed by glutamate N-acetyltransferase / amino-acid N-acetyltransferase: argJ (L3K52_07710); amino-acid N-acetyltransferase: argA (L3K52_05060).
2. N-Acetyl-L-glutamate => N-Acetyl-L-glutamate 5-phosphate. ATP + N-Acetyl-L-glutamate <=> ADP + N-Acetyl-L-glutamate 5-phosphate (R02649, EC 2.7.2.8). Catalysed by acetylglutamate kinase: argB (L3K52_10275).
3. N-Acetyl-L-glutamate 5-phosphate => N-Acetyl-L-glutamate 5-semialdehyde. N-Acetyl-L-glutamate 5-semialdehyde + Orthophosphate + NADP+ <=> N-Acetyl-L-glutamate 5-phosphate + NADPH + H+ (R03443, EC 1.2.1.38). Catalysed by N-acetyl-gamma-glutamyl-phosphate reductase: argC (L3K52_06485).
4. N-Acetyl-L-glutamate 5-semialdehyde => N-Acetylornithine. N-Acetylornithine + 2-Oxoglutarate <=> N-Acetyl-L-glutamate 5-semialdehyde + L-Glutamate (R02283, EC 2.6.1.11). Catalysed by acetylornithine/N-succinyldiaminopimelate aminotransferase: L3K52_00095.
5. N-Acetylornithine <=> L-Ornithine. N-Acetylornithine + L-Glutamate <=> L-Ornithine + N-Acetyl-L-glutamate (R02282, EC 2.3.1.35). Catalysed by glutamate N-acetyltransferase / amino-acid N-acetyltransferase: argJ.

[Ornithine-ammonia cycle (module M00978, partly present)]
1. Ammonia => L-Glutamine. Reaction R00253.
2. L-Glutamine => Carbamoyl phosphate. 2 ATP + L-Glutamine + HCO3- + H2O <=> 2 ADP + Orthophosphate + L-Glutamate + Carbamoyl phosphate (R00575, EC 6.3.5.5). Catalysed by carbamoyl-phosphate synthase large subunit: carB (L3K52_16200); carbamoyl-phosphate synthase small subunit: carA (L3K52_16205).
3. Carbamoyl phosphate => L-Citrulline. Carbamoyl phosphate + L-Ornithine <=> Orthophosphate + L-Citrulline (R01398, EC 2.1.3.3). Catalysed by ornithine carbamoyltransferase: argF (L3K52_00090).
4. L-Citrulline => N-(L-Arginino)succinate. Reaction R01954.
5. N-(L-Arginino)succinate => L-Arginine. N-(L-Arginino)succinate <=> Fumarate + L-Arginine (R01086, EC 4.3.2.1). Catalysed by argininosuccinate lyase: argH (L3K52_00475).
6. L-Arginine => CO2 + Ammonia. Reaction R13308.

[Further reactions]
  L-Glutamate <=> Ammonia. L-Glutamate + NADP+ + H2O <=> 2-Oxoglutarate + Ammonia + NADPH + H+ (R00248, EC 1.4.1.4). Catalysed by glutamate dehydrogenase (NADP+): gdhA (L3K52_00280).
  L-Glutamine => Ammonia. L-Glutamine + H2O <=> L-Glutamate + Ammonia (R00256, EC 6.3.5.5). Catalysed by carbamoyl-phosphate synthase large subunit: carB; carbamoyl-phosphate synthase small subunit: carA.
  Urea <=> Urea-1-carboxylate. ATP + Urea + HCO3- <=> ADP + Orthophosphate + Urea-1-carboxylate (R00774, EC 6.3.4.6). Catalysed by urea/guanidine carboxylase: uca (L3K52_12255).
  Urea-1-carboxylate => CO2. Urea-1-carboxylate + H2O <=> 2 CO2 + 2 Ammonia (R00005, EC 3.5.1.54). Catalysed by allophanate hydrolase: atzF (L3K52_12250).
  Urea => Ammonia + HCO3-. Urea + 2 H2O <=> HCO3- + 2 Ammonia (R13420, EC 3.5.1.5). Catalysed by urease subunit alpha: ureC (L3K52_04240); urease subunit gamma: ureA (L3K52_04230).
  2-Oxoglutarate => L-Glutamate. L-Aspartate + 2-Oxoglutarate <=> Oxaloacetate + L-Glutamate (R00355, EC 2.6.1.1). Catalysed by aspartate aminotransferase: L3K52_11185.

[Modules complete in this genome]
  Ornithine biosynthesis, glutamate => ornithine (M00028)
